4-aminobutanoate degradation IV

Organism: Chlamydomonas reinhardtii
Source: ChlamyCyc 9.0 (computationally predicted pathway/genome database)

Reaction steps:
1. 4-aminobutanoate + pyruvate <=> succinate semialdehyde + L-alanine (EC 2.6.1.96; RXN-6902)
   no enzyme is linked to this step in the database
2. succinate semialdehyde + H2O + NAD+ => succinate + NADH + 2 H+ (EC 1.2.1.24; SUCCINATE-SEMIALDEHYDE-DEHYDROGENASE-RXN)
   enzyme: succinate semialdehyde dehydrogenase (NAD+), encoded by Cre12.g501050, Cre09.g394769, Cre17.g699500, Cre13.g591700, Cre16.g684350, Cre09.g403108, Cre02.g146650, Cre02.g117350, Cre06.g300250, Cre01.g050451, Cre12.g547700; evidence: computational

Genes (11): Cre12.g501050, Cre09.g394769, Cre17.g699500, Cre13.g591700, Cre16.g684350, Cre09.g403108, Cre02.g146650, Cre02.g117350, Cre06.g300250, Cre01.g050451, Cre12.g547700

Identifier: PWY-6473
Synonyms: GABA metabolism during fruit ripening; 4-aminobutyrate degradation IV; 4-aminobutanoic acid degradation IV
Pathway class: 4-Aminobutanoate Degradation
Evidence: computational

Summary:
Supporting evidence for this pathway in Chlamydomonas reinhardtii: This pathway is on the list of Common Viridiplantae Pathways (CVP) generated for the COMET project, which includes pathways that are thought to be present in all or most Viridiplantae species including algae. All UPP pathways are automatically imported into databases regardless of Pathologic predictions.

Summary from MetaCyc:

General Background

4-aminobutanoate (GABA) is the major inhibitory neurotransmitter in the mammalian brain. Recent findings suggest that GABA has a role as a signal molecule in plants as well [PMID 15003233]. In animals and plants GABA is produced by the cytosolic enzyme glutamate decarboxylase.

The most common path for GABA degradation involves transamination to succinate semialdehyde, followed by oxidation to succinate. Different variants of both enzymes are known. The amino-group acceptor for the transamination can be either 2-oxoglutarate (e.g. in mammalian brain [PMID 13044808]) or pyruvate (e.g. in the plant Arabidopsis thaliana ). Different variants of the second enzyme, succinate semialdehyde dehydrogenase, were shown to possess different cofactor requirement, for either NAD+, NADP+, or NAD(P)+.

The action of glutamate decarboxylase, γ-aminobutyrate aminotransferase and succinate semialdehyde dehydrogenase, combined, defines a short pathway known as the "GABA shunt", since it can channel glutamate into the TCA cycle I (prokaryotic), bypassing two steps of that cycle. 

While there is no evidence for a special role for GABA in bacteria, the capability to degrade it exists in many strains. GABA is present in the environment as a product of plant and animal tissue decay, and many bacteria can synthesize GABA as an intermediate in the degradation of putrescine (see putrescine degradation). The first indication for a bacterial pathway for GABA degradation was found in Pseudomonas fluorescens [PMID 13654294, 13654295]. While some organisms, like Pseudomonas fluorescens, can grow on GABA as the sole carbon and nitrogen source, others, such as Bacillus subtilis, can grow on it only as a nitrogen source [PMID 8951816, 12123465].

About This Pathway

4-aminobutanoate is a neurotransmitter inhibitor and is known to lower the blood pressure in humans [PMID 12627188]. The foods containing 4-aminobutanoate or GABA receives a lot of attention due to their known human health benefits. Wheat germ, wine and chocolate are some of the food products containing 4-aminobutanoate. Several plants synthesize GABA under stress conditions such as anaerobic conditions, low pH, low or high temperatures, darkness, and mechanical manipulation. GABA in plants provides protection against oxidative stress, and is also involved in pollen growth and development. Solanum lycopersicum plants have relatively higher levels of GABA [PMID 17955994], the molecular mechanism underlying GABA accumulation and catabolism is only now being revealed with several enzymes in this pathways being cloned and characterized [PMID 18713763].

It is currently assumed that the main GABA transaminase in plants utilizes pyruvate rather than 2-ketoglutarate. In Arabidopsis thaliana, only the AT3G22200-LER gene, which encodes a pyruvate-dependent transminase (GABA-TP), have been isolated. In an in vitro study, recombinant Arabidopsis GABA-TP used pyruvate and glyoxylate but not 2;-ketoglutarate as an amine acceptor. The GABA contents in flowers of an Arabidopsis GABA-TP-disrupted mutant were 100-fold higher than those measured in wild-type plants [PMID 12859897]. Transaminase activity has also been studied in soybean seeds, rice roots, tobacco leaves, radish mature leaves, tomato leaves and potato tubers, and in all of these cases, pyruvate-dependent activities were 1.2-19 times higher than 2-ketoglutarate-dependent activities [PMID 16658005, 16663565].

The dehydrogenases studied from plants so far appear to prefer NAD [PMID 18713763].
